UDP-alpha-D-xylose biosynthesis in Rhizobium aethiopicum

Class: Nucleotide-sugar biosynthesis. Proteins placed by automatic annotation (unreviewed entries).

Other members. Genes: GGD53_000582 (A0A7W6MDB7), GGD53_002028 (A0A7W6MFP4), GGD53_005526 (A0A7W6QD09)
